Myo-inositol degradation into D-glucuronate in Nicotiana attenuata

Class: Polyol metabolism. Proteins placed by automatic annotation (unreviewed entries).

Sub-pathway: D-glucuronate from myo-inositol
Step 1 of 1: inositol oxygenase (EC 1.13.99.1). Genes: MIOX1 (A4A49_09318, A0A1J6IBZ7), MIOX2_0 (A4A49_33903, A0A1J6IXH3), MIOX2_1 (A4A49_55738, A0A1J6KM91), MIOX2_2 (A4A49_34284, A0A314L870)
  myo-inositol + O2 = D-glucuronate + H2O + H(+) [RHEA:23696]
